One subsystem of Gallimonas_merdigallinarum_corn_gapFilled_adapted (ParkinsonLab/Chicken_microbiome), a genome-scale metabolic model of Candidatus Gallimonas merdigallinarum: 4 reactions and 2 genes.

1. Ethanol:NADP+ oxidoreductase, EC 1.1.1.2
   NADP + Ethanol <=> H+ + NADPH + Acetaldehyde  (cytosol)
   Genes: k141_301_2145_1060

2. Glycerol:NADP+ oxidoreductase, EC 1.1.1.2
   NADP + Glycerol <=> H+ + NADPH + D-Glyceraldehyde  (cytosol)
   Genes: k141_301_2145_1060 or k141_935_1976_1185

3. indole-3-ethanol:NADP+ oxidoreductase, EC 1.1.1.2
   NADP + Tryptophol <=> H+ + NADPH + Indoleacetaldehyde  (cytosol)
   Genes: k141_301_2145_1060

4. 6-Hydroxyhexanoate:NADP+ oxidoreductase, EC 1.1.1.2
   NADP + 6-Hydroxyhexanoate <=> H+ + NADPH + 6-Oxohexanoate  (cytosol)
   Genes: k141_301_2145_1060

Genes: k141_301_2145_1060, k141_935_1976_1185

Subsystem: erythritol biosynthesis I